GMP biosynthesis in Metapseudomonas lalkuanensis

Class: Purine metabolism. Proteins placed by automatic annotation (unreviewed entries).

Sub-pathway: GMP from XMP (L-Gln route)
Step 1 of 1: GMP synthase (glutamine-hydrolyzing) (EC 6.3.5.2). Genes: guaA (FXN65_05420, A0A5J6QFK9)
  XMP + L-glutamine + ATP + H2O = GMP + L-glutamate + AMP + diphosphate + 2 H(+) [RHEA:11680]
